Pathway: Phosphotransferase system (PTS) - Desulforamulus ferrireducens
KEGG pathway dfg02060
Organism: Desulforamulus ferrireducens (Prokaryotes > Bacteria > Clostridia > Desulforamulus)
The steps and any description are KEGG's general ones. This genome's genes are matched to them by orthology.
Class: Environmental Information Processing > Membrane transport

The phosphoenolpyruvate (PEP)-dependent phosphotransferase system (PTS) is a major mechanism used by bacteria for uptake of carbohydrates, particularly hexoses, hexitols, and disaccharides, where the source of energy is from PEP. The PTS consists of two general components, enzyme I (EI) and histidine phosphocarrier protein (HPr), and of membrane-bound sugar specific permeases (enzymes II). Each enzyme II (EII) complex consists of one or two hydrophobic integral membrane domains (domains C and D) and two hydrophilic domains (domains A and B). EII complexes may exist as distinct proteins or as a single multidomain protein. The PTS catalyzes the uptake of carbohydrates and their conversion into their respective phosphoesters during transport. There are four successive phosphoryl transfers in the PTS. Initial autophosphorylation of EI, using PEP as a substrate, is followed by transfer of the phosphoryl group from EI to HPr. EIIA catalyzes the self-phosphoryl transfer from HPr after which the phosphoryl group is transferred to histidine or cysteine residues of EIIB. The sugar is transported through the membrane-bound EIIC and is phosphorylated by the appropriate sugar-specific EIIB.

Genes:
- B0537_15185: HPr family phosphocarrier protein [K02784]
